Photosynthesis > photophosphorylation > ATP synthase complex > peripheral CF1 subcomplex
Zoysia japonica ssp. nagirizaki, MapMan bin assignment (PLAZA 5.0)

Identifier: 1.1.9.2
Parent bin: Photosynthesis > photophosphorylation > ATP synthase complex
Child terms with annotated genes: Photosynthesis > photophosphorylation > ATP synthase complex > peripheral CF1 subcomplex > subunit gamma (1); Photosynthesis > photophosphorylation > ATP synthase complex > peripheral CF1 subcomplex > subunit delta (2)

Photosynthesis > photophosphorylation > ATP synthase complex > peripheral CF1 subcomplex > subunit gamma (1):
Zjn_sc00001.1.g08720.1.am.mk

Photosynthesis > photophosphorylation > ATP synthase complex > peripheral CF1 subcomplex > subunit delta (2):
Zjn_sc00022.1.g01130.1.sm.mk, Zjn_sc00007.1.g04620.1.am.mk
